Folate Metabolism in Psychrobacter alimentarius PAMC 27889
Subsystem of EMBL GEMs Psychrobacter alimentarius PAMC 27889, a genome-scale metabolic model of Psychrobacter alimentarius PAMC 27889. It holds 11 reactions and 14 genes.
The model file names no subsystems; reactions are grouped by the subsystem or pathway that their identifiers have in BiGG, VMH, KEGG or MetaCyc, so a group may be only a fragment of its pathway.

- 7,8-Dihydrofolate + Nicotinamide adenine dinucleotide phosphate ⇌ Nicotinamide adenine dinucleotide phosphate - reduced + Folate in the cytosol. Dihydrofolate reductase, encoded by A3K91_RS12860 [WP_062845625_1].
- Glycolaldehyde + H2O + Nicotinamide adenine dinucleotide → Glycolate + 2 H+ + Nicotinamide adenine dinucleotide - reduced in the cytosol. Glycolaldehyde dehydrogenase (EC 1.2.1.21), encoded by A3K91_RS06195 [WP_062844481_1] or A3K91_RS07725 [WP_062844740_1] or WP_062845976.1.
- ATP + 2 Amino 4 hydroxy 6 hydroxymethyl 7 8 dihydropteridine → AMP + H+ + 2 Amino 4 hydroxy 6 hydroxymethyl 7 8 dihydropteridine diphosphate in the cytosol. 2-amino-4-hydroxy-6-hydroxymethyldihydropteridine diphosphokinase, no gene assigned.
- 4-Aminobenzoate + 2 Amino 4 hydroxy 6 hydroxymethyl 7 8 dihydropteridine diphosphate → Dihydropteroate + Diphosphate in the cytosol. Dihydropteroate synthase (EC 2.5.1.15), encoded by folP [WP_062845344_1].
- 5-Formyltetrahydrofolate + H+ → H2O + 5,10-Methenyltetrahydrofolate in the cytosol. Aminomethyltransferase (EC 2.1.2.10), encoded by A3K91_RS10605 [WP_084387335_1].
- H2O + 5,10-Methenyltetrahydrofolate ⇌ 10-Formyltetrahydrofolate + H+ in the cytosol. Methenyltetrahydrofolate cyclohydrolase (EC 3.5.4.9), encoded by folD [WP_062844058_1].
- 10-Formyltetrahydrofolate + H2O → Formate + H+ + 5,6,7,8-Tetrahydrofolate in the cytosol. Formyltetrahydrofolate deformylase (EC 3.5.1.10), encoded by WP_062845997.1.
- Glycine + Nicotinamide adenine dinucleotide + 5,6,7,8-Tetrahydrofolate → CO2 + 5,10-Methylenetetrahydrofolate + Nicotinamide adenine dinucleotide - reduced + Ammonium in the cytosol. Glycine Cleavage System (EC 2.1.2.10), encoded by lpdA [WP_062843559_1] and gcvT [WP_062844935_1] and gcvH [WP_062844936_1] and gcvP [WP_062844938_1].
- 5,10-Methylenetetrahydrofolate + Nicotinamide adenine dinucleotide phosphate ⇌ 5,10-Methenyltetrahydrofolate + Nicotinamide adenine dinucleotide phosphate - reduced in the cytosol. Methylenetetrahydrofolate dehydrogenase (NADP) (EC 1.5.1.5), encoded by folD [WP_062844058_1].
- H2O + 5,10-Methenyltetrahydrofolate → 5-Formyltetrahydrofolate + H+ in the cytosol. Tetrahydrofolate aminomethyltransferase (EC 2.1.2.10), encoded by glyA [WP_062843760_1].
- 2 H+ + 5,10-Methylenetetrahydrofolate + Nicotinamide adenine dinucleotide phosphate - reduced → 5-Methyltetrahydrofolate + Nicotinamide adenine dinucleotide phosphate in the cytosol. 5 10 methylenetetrahydrofolatereductase  NADPH (EC 1.5.1.20), encoded by metF [WP_084387297_1].

Genes: A3K91_RS12860, folP, A3K91_RS10605, WP_062845997.1, A3K91_RS06195, A3K91_RS07725, WP_062845976.1, lpdA, gcvT, gcvH, gcvP, folD, metF, glyA